A KEGG organism pathway
Organism: Actinomyces capricornis (Prokaryotes > Bacteria > Actinomycetota > Actinomyces)
The steps and any description are KEGG's general ones. This genome's genes are matched to them by orthology.

## Reactions
* Daidzin => Daidzein. Daidzin + H2O <=> Daidzein + beta-D-Glucose (R13051, EC 3.2.1.21). Catalysed by beta-glucosidase: MANAM107_13870.
* Genistin => Genistein. Genistin + H2O <=> Genistein + beta-D-Glucose (R13052, EC 3.2.1.21). Catalysed by beta-glucosidase: MANAM107_13870.
* Isoquercitrin => Quercetin. Isoquercitrin + H2O <=> Quercetin + beta-D-Glucose (R13065, EC 3.2.1.21). Catalysed by beta-glucosidase: MANAM107_13870.
* Naringenin 7-O-beta-D-glucoside => Naringenin. Naringenin 7-O-beta-D-glucoside + H2O <=> Naringenin + beta-D-Glucose (R13081, EC 3.2.1.21). Catalysed by beta-glucosidase: MANAM107_13870.

## Compounds on the reference map, across all species
Oxaloacetate; Quercetin; Naringenin; 4-Hydroxyphenylacetate; Phloretin; Dihydrokaempferol; 3,4-Dihydroxyphenylacetate; Apigenin; Luteolin; Taxifolin; Phloretate; Phloroglucinol; Isoquercitrin; Rutin; Eriodictyol; Kaempferol; Genistein; Naringenin 7-O-beta-D-glucoside; Genistin; Naringin; Daidzein; Daidzin; 3,4-Dihydroxyphenylpropanoate; Puerarin; 4-Hydroxycinnamoylmethane; Equol; Dihydrogenistein; Alphitonin; Maesopsin; (R)-Dihydrodaidzein; (S)-Dihydrodaidzein; (3S,4R)-Tetrahydrodaidzein; O-Desmethylangolensin; 6'-Hydroxy-O-desmethylangolensin; 3-Hydroxyphloretin; 5,7,8-Trihydroxy-2-(4-hydroxyphenyl)-2,3-dihydro-4H-chromen-4-one; (2E,4E)-2,4-Dihydroxy-4-[6-(4-hydroxyphenyl)-2,4-dioxodihydro-2H-pyran-3(4H)-ylidene]but-2-enoate; 5-(4-Hydroxyphenyl)-3-oxovalero-delta-lactone; 5-Hydroxy-5-(4-hydroxyphenyl)-3-oxopentanoate; 4-Hydroxy-4-(4-hydroxyphenyl)-butan-2-one

The pathway described above: Degradation of flavonoids - Actinomyces capricornis
KEGG pathway acap00946
Class: Metabolism > Biosynthesis of other secondary metabolites

Flavonoids are polyphenolic compounds with the C6-C3-C6 skeleton structure. Natural flavonoids, including their O-glycoside and C-glycoside forms, are synthesized as plant secondary metabolites and thus ubiquitously found in foods of plant origin. Because of the potential health benefits of dietary flavonoids, there has been much interest in characterizing the involvement of gut microbiome and identifying key metabolites and their interactions. For example, equol metabolized from soy products is known to have estrogenic activity.

## Related pathways
* Citrate cycle (TCA cycle)
